Pathway: Phagosome - Gallus gallus (chicken)
KEGG pathway gga04145
Organism: Gallus gallus (chicken) (Eukaryotes > Animals > Birds > Galliformes)
The steps and any description are KEGG's general ones. This genome's genes are matched to them by orthology.
Class: Cellular Processes > Transport and catabolism

Phagocytosis is the process of taking in relatively large particles by a cell, and is a central mechanism in the tissue remodeling, inflammation, and defense against infectious agents. A phagosome is formed when the specific receptors on the phagocyte surface recognize ligands on the particle surface. After formation, nascent phagosomes progressively acquire digestive characteristics. This maturation of phagosomes involves regulated interaction with the other membrane organelles, including recycling endosomes, late endosomes and lysosomes. The fusion of phagosomes and lysosomes releases toxic products that kill most bacteria and degrade them into fragments. However, some bacteria have strategies to escape the bactericidal mechanisms associated with phagocytosis and survive within host phagocytes.

Interactions and regulation (reference wiring, genes placed by orthology):
  Key: -> activation, -| inhibition, => induced expression, =| repressed expression, --- binding, -+- dissociation, ..> indirect effect, -/- lost interaction, ... state change.
  the complex of EEA1 + RAB5A/RAB5B/RAB5C --- PIK3C3
  the complex of DYNC1H1 group (DYNC1H1, DYNC2H1, DYNC1I1, DYNC1I2, DYNC1LI2, DYNC1LI1, DYNC1LI2L, 107053365 [DYNC1LI]) + RAB7A/RAB7B + RILP --- the complex of TUBA4AL group (TUBA4AL, TUB4A, TUBA1C, TUBA1A1, TUBA8B, TUBAL3, TUBA8A, TUB5A, TUBA3E, TUBA1A, 416695 [TUBA]) + TUBB group (TUBB, TUBB1, TUBB4B, TUBB2B, TUBB6, TUBB3, TUBB2A)
  TUBA4AL group --- TUBB group

Genes:
  CD14 (100194427): monocyte differentiation antigen CD14 precursor [K04391]
  RAB5B (100529061): ras-related protein Rab-5B [K07888]
  TUBA4AL (100857214): tubulin alpha-4A chain [K07374]
  ITGA2 (100857227): integrin alpha-2 isoform X1 [K06481]
  TUB4A (100857247): tubulin alpha-5 chain-like [K07374]
  TUBA1C (100857858): tubulin alpha-1C chain [K07374]
  PIK3C3 (100857877): phosphatidylinositol 3-kinase catalytic subunit type 3 isoform X2 [K00914; EC 2.7.1.137]
  CALR (100859104): calreticulin [K08057]
  MHCY37 (100859134): class I histocompatibility antigen, F10 alpha chain [K06751]
  MHCY13 (100859374): class I histocompatibility antigen, F10 alpha chain isoform X1 [K06751]
  TUBA1A1 (100859737): tubulin alpha-1B chain [K07374]
  CYBA (100859840): cytochrome b-245 light chain [K08009]
  BLB2 (101747454): uncharacterized protein LOC101747454 precursor [K06752]
  MHCY2B1 (101748499): class II histocompatibility antigen, B-L beta chain-like isoform X1 [K06752]
  101750160: immunoglobulin epsilon heavy chain-like [K06856]
  MHCY65 (107049124): class I histocompatibility antigen, F10 alpha chain-like isoform X1 [K06751]
  MHCY11 (107050538): class I histocompatibility antigen, F10 alpha chain-like isoform X2 [K06751]
  107053365: cytoplasmic dynein 1 light intermediate chain 2-like [K10416]
  MHCY2B6P (107057103): class II histocompatibility antigen, B-L beta chain-like [K06752]
  THBS1 (373987): thrombospondin-1 precursor [K16857]
  ITGB1 (374058): integrin beta-1 precursor [K05719]
  TLR2A (374141): toll-like receptor 2 type-1 precursor [K10159]
  ITGB3 (374209): integrin beta-3 precursor [K06493]
  MBL2 (374267): mannose-binding lectin precursor [K03991]
  ITGB5 (395142): integrin beta-5 precursor [K06588]
  RAB5C (395197): ras-related protein Rab-5C [K07889]
  SFTPA2 (395308): surfactant protein A2 precursor [K10067]
  TCIRG1 (395472): V-type proton ATPase 116 kDa subunit a [K02154]
  ATP6V0A2 (395473): V-type proton ATPase 116 kDa subunit a [K02154]
  ATP6V0A1 (395474): V-type proton ATPase 116 kDa subunit a isoform 1 [K02154]
  MARCO (395488): macrophage receptor MARCO [K13884]
  ATP6V1B2 (395497): V-type proton ATPase subunit [K02147]
  ATP6V1A (395821): V-type proton ATPase catalytic subunit [K02145; EC 7.1.2.2]
  RAC1 (395871): ras-related C3 botulinum toxin substrate 1 [K04392]
  M6PR (396044): cation-dependent mannose-6-phosphate receptor isoform X4 [K10089]
  ITGB2 (396181): integrin beta-2 precursor [K06464]
  TFRC (396191): transferrin receptor protein 1 [K06503]
  LAMP1 (396220): lysosome-associated membrane glycoprotein 1 precursor [K06528]
  TUBB (396254): tubulin beta-7 chain [K07375]
  THBS4 (396306): thrombospondin 4 precursor [K04659]
  C3 (396370): complement C3 precursor [K03990]
  ITGAV (396420): integrin alpha-V precursor [K06487]
  TUBA8B (396426): tubulin alpha-2 chain [K07374]
  TUBB1 (396427): tubulin beta-6 chain [K07375]
  396477: hepatic lectin [K06563]
  ACTB (396526): actin, cytoplasmic 1 [K05692]
  PLA2R1 (404304): secretory phospholipase A2 receptor precursor [K06560]
  LAMP2 (414800): lysosome-associated membrane glycoprotein 2 precursor [K06528]
  THBS2 (414837): thrombospondin-2 precursor [K04659]
  ACTG1L (415296): actin, cytoplasmic type 5 [K05692]
  ATP6V0D1 (415674): V-type proton ATPase subunit d 1 [K02146]
  DYNC1LI2 (415793): cytoplasmic dynein 1 light intermediate chain 2 [K10416]
  RAB7A (416016): ras-related protein Rab-7a [K07897; EC 3.6.5.2]
  SEC61A1 (416023): protein transport protein Sec61 subunit alpha [K10956]
  CANX (416288): calnexin precursor [K08054]
  TUBAL3 (416694): tubulin alpha-3 chain [K07374]
  416695: tubulin alpha chain [K07374]
  ATP6V0C (416753): V-type proton ATPase 16 kDa proteolipid subunit [K02155]
  SCARB1 (416814): scavenger receptor class [K13885]
  DMA (417050): MHCDMA; [K06752]
  DMB2 (417051): major histocompatibility complex, class II, DM beta 2 precursor [K06752]
  MHCY10 (417057): class I histocompatibility antigen, F10 alpha chain [K06751]
  MHCY58 (417067): class I histocompatibility antigen, F10 alpha chain-like isoform X1 [K06751]
  TLR4 (417241): toll-like receptor 4 precursor [K10160]
  ATP6V1G1 (417249): V-type proton ATPase subunit G 1 [K02152]
  TUBB4B (417255): tubulin beta-3 chain [K07375]
  LPO (417466): myeloperoxidase [K10789; EC 1.11.2.2]
  EPX (417467): eosinophil peroxidase isoform X1 [K10789; EC 1.11.2.2]
  NCF1C (417485): neutrophil cytosol factor 1 [K08011]
  RILP (417558): rab-interacting lysosomal protein [K13883]
  CD36 (417730): platelet glycoprotein 4 [K06259]
  EEA1 (417896): early endosome antigen 1 isoform X1 [K12478]
  NCF4 (418052): neutrophil cytosol factor 4 [K08012]
  ATP6V0A4 (418104): V-type proton ATPase 116 kDa subunit a [K02154]
  ATP6V1E1 (418162): V-type proton ATPase subunit E 1 [K02150]
  TUBA8A (418166): tubulin alpha-4 chain [K07374]
  C1R (418295): complement C1r subcomponent [K01330; EC 3.4.21.41]
  CYBB (418581): cytochrome b-245 beta chain [K21421; EC 1.-.-.-]
  DYNC2H1 (418979): cytoplasmic dynein 2 heavy chain 1 isoform X2 [K10414]
  VAMP3 (419368): vesicle-associated membrane protein 3 [K13505]
  MRC2 (419950): C-type mannose receptor 2 [K06560]
  COMP (420120): cartilage oligomeric matrix protein [K04659]
  CALR3 (420146): calreticulin-3 precursor [K08057]
  420160: cathepsin L1-like isoform 1 precursor [K01365; EC 3.4.22.15]
  ATP6V0D2 (420210): V-type proton ATPase subunit d 2 [K02146]
  ATP6V1C1 (420259): V-type proton ATPase subunit [K02148]
  MRC5 (420515): macrophage mannose receptor 1-like 3 precursor [K06560]
  MRC3 (420516): mannose receptor C-type 1 precursor [K06560]
  DYNC1I1 (420571): cytoplasmic dynein 1 intermediate chain 1 isoform X1 [K10415]
  RAB5A (420649): ras-related protein Rab-5A [K07887]
  DYNC1LI1 (420668): cytoplasmic dynein 1 light intermediate chain 1 [K10416]
  TUBB2B (420883): tubulin beta-2 chain [K07375]
  SEC61B (420997): protein transport protein Sec61 subunit beta [K09481]
  TUBB6 (421037): tubulin beta-5 chain [K07375]
  COLEC12 (421061): collectin-12 [K10062]
  TUB5A (421169): tubulin alpha-8 chain [K07374]
  ATP6V1C2 (421939): V-type proton ATPase subunit [K02148]
  STX18 (422848): syntaxin-18 [K08492]
  ATP6V1D (423280): V-type proton ATPase subunit [K02149]
  DYNC1H1 (423461): cytoplasmic dynein 1 heavy chain 1 [K10413]
  SFTPA1 (423630): surfactant protein A1 precursor [K10067]
  PIKFYVE (424114): 1-phosphatidylinositol 3-phosphate 5-kinase isoform X1 [K00921; EC 2.7.1.150]
  DYNC1I2 (424151): cytoplasmic dynein 1 intermediate chain 2 [K10415]
  ATP6V1G3 (424349): V-type proton ATPase subunit G 3 [K02152]
  SEC22B (424377): vesicle-trafficking protein SEC22b precursor [K08517]
  NCF2 (424445): neutrophil cytosol factor 2 [K08010]
  ATP6V0B (424575): V-type proton ATPase 21 kDa proteolipid subunit [K03661]
  TUBA3E (425049): tubulin alpha-3 chain [K07374]
  MHCY2B2 (425256): class II histocompatibility antigen, B-L beta chain isoform X1 [K06752]
  BF2 (425389): Major histocompatibility complex class I antigen BF2 precursor [K06751]
  CTSS (425657): cathepsin S precursor [K01368; EC 3.4.22.27]
  ATP6V1H (426199): V-type proton ATPase subunit H [K02144]
  TLR16 (426274): toll-like receptor1 precursor [K10169]
  SEC61A2 (426369): protein transport protein Sec61 subunit alpha [K10956]
  STX7 (426930): syntaxin-7 [K08488]
  CTSL2 (427466): cathepsin L1 precursor [K01365; EC 3.4.22.15]
  NOS1 (427721): nitric oxide synthase, brain isoform X1 [K13240; EC 1.14.13.39]
  TAP1 (427727): antigen peptide transporter 1 [K05653; EC 7.4.2.14]
  TAP2 (427728): antigen peptide transporter 2 [K05654; EC 7.4.2.14]
  MHCY38 (427746): MHC class I antigen YF5 precursor [K06751]
  ATP6AP1 (427854): V-type proton ATPase subunit S1 precursor [K03662]
  MRC7 (428421): macrophage mannose receptor 1-like 2 precursor [K06560]
  COLEC11 (428649): collectin-11 precursor [K10066]
  HGS (428675): hepatocyte growth factor-regulated tyrosine kinase substrate isoform X1 [K12182]
  TUBA1A (429035): tubulin alpha-1 chain [K07374]
  BLA (430189): B-LA precursor [K06752]
  MHCY3 (430600): class I histocompatibility antigen, F10 alpha chain-like [K06751]
  TUBB3 (431043): tubulin beta-4 chain [K07375]
  BLB1 (693256): Major histocompatibility complex class II beta chain BLB1, (similar to HLA class II, [K06752]
  BF1 (693260): MHC BF1 class I precursor [K06751]
  TUBB2A (768337): tubulin beta-1 chain-like [K07375]
  ATP6V0E1 (768854): V-type proton ATPase subunit e 1 [K02153]
  TLR2B (769014): toll-like receptor 2 type-2 precursor [K10159]
  STX12 (769300): syntaxin-12 isoform X2 [K13813]
  ATP6V0E2 (769770): V-type proton ATPase subunit e 2 [K02153]
  RAB7B (771782): ras-related protein Rab-7b [K07898]
  MRC6 (771876): macrophage mannose receptor 1-like 1 precursor [K06560]
  MRC4 (771888): macrophage mannose receptor 1-like 4 precursor [K06560]
  SEC61G (776639): protein transport protein Sec61 subunit gamma [K07342]
  ATP6V1AL (776719): V-type proton ATPase catalytic subunit A-like [K02145; EC 7.1.2.2]
  DYNC1LI2L (776720): cytoplasmic dynein 1 light intermediate chain 2-like [K10416]
  ACTG1 (776816): actin, cytoplasmic 2 [K05692]

Compounds on the reference map, across all species:
1-Phosphatidyl-1D-myo-inositol 3-phosphate

Related pathways:
  Lysosome; Endocytosis; Toll-like receptor signaling pathway

References:
  Stuart LM and Ezekowitz RA. Phagocytosis: elegant complexity. Immunity 22:539-50 (2005) doi:10.1016/j.immuni.2005.05.002
  Tjelle TE et al. Phagosome dynamics and function.
  Dupuy AG and Caron E. Integrin-dependent phagocytosis: spreading from microadhesion to new concepts. J Cell Sci 121:1773-83 (2008) doi:10.1242/jcs.018036
  Brumell JH and Grinstein S. Salmonella redirects phagosomal maturation. Curr Opin Microbiol 7:78-84 (2004) doi:10.1016/j.mib.2003.12.005
  Huynh KK et al. LAMP proteins are required for fusion of lysosomes with phagosomes. EMBO J 26:313-24 (2007) doi:10.1038/sj.emboj.7601511
  Luzio JP et al. Lysosomes: fusion and function. Nat Rev Mol Cell Biol 8:622-32 (2007) doi:10.1038/nrm2217
  Sumimoto H. Structure, regulation and evolution of Nox-family NADPH oxidases that produce reactive oxygen species. FEBS J 275:3249-77 (2008) doi:10.1111/j.1742-4658.2008.06488.x
